Galactose metabolism in Shewanella baltica OS155

Class: Carbohydrate metabolism. Proteins placed by automatic annotation (unreviewed entries).

Member: UDP-glucose 4-epimerase (EC 5.1.3.2). Genes: Sbal_1482 (A3D2N7)
  UDP-alpha-D-glucose = UDP-alpha-D-galactose [RHEA:22168]
